Transmission across Electrical Synapses

Organism: Mus musculus
Source: Reactome R-MMU-112307

Inferred computationally, by protein orthology, from the curated human pathway; names of forms and residue numbers follow that pathway's proteins.

Parent pathway: Neuronal System
Sub-pathways:
- Electric Transmission Across Gap Junctions

Participating genes (sub-pathways included) (5): Gja10, Gjc1, Gjd2, Panx1, Panx2